MapMan bin: Nucleotide metabolism > pyrimidines > salvage pathway > uracil phosphoribosyltransferase (UPP)
Species: Tarenaya hassleriana
Database: MapMan bin assignment (PLAZA 5.0)
Identifier: 6.2.2.2
Parent bin: Nucleotide metabolism > pyrimidines > salvage pathway

Genes assigned to this bin (1):
- THA.LOC104805616
